# Predicted complex C1R-C1RL-C1S
Organism: Homo sapiens
Complex Portal accession: CPX-16548

Components:
1. C1R (Complement C1r subcomponent, UniProt P00736)
2. C1S (Complement C1s subcomponent, UniProt P09871)
3. C1RL (Complement C1r subcomponent-like protein, UniProt Q9NZP8)

hu.MAP: huMAP3_00148.1
Evidence: machine learning method evidence used in automatic assertion (ECO:0008004)